Biotin biosynthesis in Hydrogenimonas

Genome GCA_003945285.1 (Campylobacterota); 6 of 8 orthologous groups present.

- UbiE, Ubiquinone/menaquinone biosynthesis C-methylase UbiE/MenG (COG2226): NNO_0755 (BBG65458.1, 235 aa), NNO_1205 (BBG65908.1, 228 aa), NNO_1737 (BBG66440.1, 239 aa)
- BioF, 7-keto-8-aminopelargonate synthetase (COG0156; EC 2.3.1.47): NNO_1919 (BBG66622.1, 368 aa)
  6-carboxyhexanoyl-[ACP] + L-alanine + H(+) = (8S)-8-amino-7-oxononanoate + holo-[ACP] + CO2
- BioA, Adenosylmethionine-8-amino-7-oxononanoate aminotransferase (COG0161; EC 2.6.1.62): NNO_0899 (BBG65602.1, 431 aa)
  (8S)-8-amino-7-oxononanoate + S-adenosyl-L-methionine = S-adenosyl-4-methylsulfanyl-2-oxobutanoate + (7R,8S)-7,8-diammoniononanoate
- BioD, Dethiobiotin synthetase (COG0132; EC 6.3.3.3): NNO_1792 (BBG66495.1, 216 aa)
  (7R,8S)-7,8-diammoniononanoate + CO2 + ATP = (4R,5S)-dethiobiotin + ADP + phosphate + 3 H(+)
- BioB, Biotin synthase (COG0502; EC 2.8.1.6): NNO_0126 (BBG64828.1, 282 aa)
  (4R,5S)-dethiobiotin + (sulfur carrier)-SH + 2 reduced [2Fe-2S]-[ferredoxin] + 2 S-adenosyl-L-methionine = (sulfur carrier)-H + biotin + 2 5'-deoxyadenosine + 2 L-methionine + 2 oxidized [2Fe-2S]-[ferredoxin]
- BirA2, Biotin-protein ligase (COG0340; EC 6.3.4.15): NNO_0646 (BBG65349.1, 211 aa)
  biotin + L-lysyl-[protein] + ATP = N(6)-biotinyl-L-lysyl-[protein] + AMP + diphosphate + H(+)
Not found in this genome: CypX (COG2124), BioW (COG1424)
